# Pathogenic Escherichia coli infection - Balaenoptera acutorostrata scammoni (minke whale)
KEGG pathway bacu05130
Organism: Balaenoptera acutorostrata scammoni (minke whale) (Eukaryotes > Animals > Mammals > Artiodactyla)
Genes are placed on KEGG's reference pathway by orthology. The organism may not use every step.
Class: Human Diseases > Infectious disease: bacterial

Enteropathogenic E. coli (EPEC) and enterohemorrhagic E. coli (EHEC) are closely related pathogenic strains of Escherichia coli. The hallmark of EPEC/EHEC infections is induction of attaching and effacing (A/E) lesions that damage intestinal epithelial cells. The capacity to form A/E lesions is encoded mainly by the locus of enterocyte effacement (LEE) pathogenicity island. Tir, Map, EspF, EspG are known LEE-encoded effector proteins secreted via the type III secretion system, which is also LEE-encoded, into the host cell. EPEC and EHEC Tir's link the extracellular bacterium to the cell cytoskeleton. Map and EspF are involved in mitochondrion membrane permeabilization. EspG interacts with tubulins and stimulates microtubule destabilization. LEE-encoded adhesin or intimin (Eae) is exported via the general secretory pathway to the periplasm, where it is inserted into the outer membrane. In addition to Tir, two potential host cell-carried intimin receptors, beta1 integrin (ITGB1) and nucleolin (NCL), have so far been identified. The distinguishing feature of EHEC is the elaboration of Shiga-like toxin (Stx). Stx cleaves ribosomal RNA, thereby disrupting protein synthesis and killing the intoxicated epithelial or endothelial cells.

## Interactions and regulation (reference wiring, genes placed by orthology)
- 103002153 [IGH] group (103002153 [IGH], 103002419 [IGH], 103003240 [IGH], 103004077 [IGH]) activates LOC103009375.
- LOC103009375 indirectly activates RAC1.
- RAC1 activates the complex of WASF1/WASF2/WASF3 + ABI1 + NCKAP1L/NCKAP1 + CYFIP1/CYFIP2 + BRK1.
- SRC activates LOC103009375 by phosphorylation.
- CYTH3 group (CYTH3, CYTH4, CYTH2, CYTH1) activates ARF6.
- ARF6 activates ARF1/103013736 [ARF1_2]/103014076 [ARF1_2].
- ARF1/103013736 [ARF1_2]/103014076 [ARF1_2] activates the complex of WASF1/WASF2/WASF3 + ABI1 + NCKAP1L/NCKAP1 + CYFIP1/CYFIP2 + BRK1.
- ARHGEF1 activates RHOA and CDC42.
- CDC42 indirectly activates ACTG1/ACTB.
- RHOA indirectly activates ACTG1/ACTB.
- WASF1/WASF2/WASF3 activates ACTR2 group (ACTR2, ACTR3B, ACTR3, ARPC5L, ARPC5, ARPC4, ARPC3, ARPC1A, ARPC1B, ARPC2, LOC103014624, LOC103017925).
- ACTR2 group activates ACTG1/ACTB.
- MYO1C group (MYO1C, MYO1G, MYO1H, MYO1F, MYO1A, MYO1E, MYO1B, MYO1D, MYO5C, MYO5A, MYO5B, MYO6, MYO10, MYH11, MYH9, MYH10) binds ACTG1/ACTB.
- RAC1 activates WASF2.
- WASF2 activates ACTR2 group.
- F2 activates LPAR1 group (LPAR1, LPAR2, LPAR4, LPAR5, F2R).
- LPAR1 group activates GNA12/GNA13.
- GNA12/GNA13 activates ARHGEF1/ARHGEF11/ARHGEF12.
- ARHGEF1/ARHGEF11/ARHGEF12 activates RHOA.
- RHOA activates ROCK1/ROCK2.
- 1-Acyl-sn-glycerol 3-phosphate activates LPAR1 group.
- NHERF1 activates EZR.
- EZR indirectly activates RHOA.
- TUBA4A group (TUBA4A, TUBA8, TUBAL3, TUBA1B, TUBA1A, TUBA1C, 103007507 [TUBA], 103018473 [TUBA], 103019471 [TUBA], 103020611 [TUBA]) inhibits ARHGEF2.
- ARHGEF2 activates RHOA.
- CDC42 activates WASL.
- WASL activates ACTR2 group.
- TUBB2B group (TUBB2B, TUBB6, TUBB1, TUBB, TUBB3, TUBB4B, TUBB4A, 102997662 [TUBB]) inhibits ARHGEF2.
- IL1B activates IL1R1.
- IL1R1 activates the complex of MYD88 + TIRAP.
- PTPN6/PTPN11/103008474 [PTPN11] inhibits TRAF6.
- TRAF6 activates the complex of TAB1/TAB2/TAB3 + MAP3K7.
- The complex of TAB1/TAB2/TAB3 + MAP3K7 activates the complex of IKBKB + CHUK + IKBKG by phosphorylation.
- The complex of TAB1/TAB2/TAB3 + MAP3K7 indirectly activates MAPK1/MAPK3, MAPK8/MAPK9/MAPK10 and MAPK13 group (MAPK13, MAPK14, MAPK11, MAPK12, 102999798 [P38]).
- The complex of IKBKB + CHUK + IKBKG phosphorylates NFKBIA/NFKBIB.
- NFKBIA/NFKBIB dissociates from the complex of RELA + NFKB1.
- The complex of RELA + NFKB1 induces expression of TNF, IL1B, IL6 and CXCL8.
- MAPK8/MAPK9/MAPK10 activates FOS/JUN/103014668 [JUN] by phosphorylation.
- FOS/JUN/103014668 [JUN] induces expression of TNF, IL1B, IL6 and CXCL8.
- MAPK1/MAPK3 activates FOS/JUN/103014668 [JUN] by phosphorylation.
- MAPK13 group activates FOS/JUN/103014668 [JUN] by phosphorylation.
- NCK1/NCK2 activates WIPF3/WIPF2/WIPF1.
- WIPF3/WIPF2/WIPF1 activates WASL.
- Lipopolysaccharide activates TLR4.
- TLR4 activates the complex of MYD88 + TIRAP.
- TLR5 activates MYD88.
- MYD88 activates IRAK1/IRAK4.
- IRAK1/IRAK4 activates TRAF6.
- RPS3 activates RELA.
- TNF activates TNFRSF1A.
- TNFRSF1A activates TRADD and the complex of FADD + TRADD.
- TRADD activates TRAF2.
- TRAF2 activates RIPK1.
- RIPK1 activates the complex of TAB1/TAB2/TAB3 + MAP3K7.
- The complex of FADD + TRADD activates CASP8.
- CASP8 activates CASP3/LOC102999375 and CASP7.
- GAPDH activates TRAF2.
- TNFSF10 activates 103003908 [TNFRSF10A_B]/103004545 [TNFRSF10A_B]/103017407 [TNFRSF10A_B].
- 103003908 [TNFRSF10A_B]/103004545 [TNFRSF10A_B]/103017407 [TNFRSF10A_B] activates FADD.
- FADD activates CASP8.
- FASLG activates FAS.
- FAS activates FADD.
- TMBIM6 inhibits BAK1 and BAX.
- BAX indirectly activates 102999215 [CYC] group (102999215 [CYC], 103003361 [CYC], 103004375 [CYC], 103017780 [CYC]).
- 102999215 [CYC] group activates CASP9.
- CASP9 activates CASP3/LOC102999375 and CASP7.
- BAK1 indirectly activates 102999215 [CYC] group.
- ABCF2 indirectly inhibits CASP9.
- NLRP3 activates the complex of PYCARD/LOC102999038 + CASP1.
- Lipopolysaccharide activates 103012084 [CASP4].
- 103012084 [CASP4] activates CASP1.
- CASP1 activates IL18 and IL1B.

## Genes
- GAPDH (103015916): glyceraldehyde-3-phosphate dehydrogenase [K00134; EC 1.2.1.12]
- F2 (103013731): coagulation factor II, thrombin [K01313; EC 3.4.21.5]
- CASP1 (103013120): caspase-1-like [K01370; EC 3.4.22.36]
- BAX (103019528): BCL2 associated X, apoptosis regulator [K02159]
- LOC102999375 (102999375): caspase 3 [K02187; EC 3.4.22.56]
- CASP3 (103019939): caspase 3 [K02187; EC 3.4.22.56]
- FADD (103014148): Fas associated via death domain [K02373]
- NFKB1 (102999230): nuclear factor kappa B subunit 1 [K02580]
- NFKBIB (103006581): NFKB inhibitor beta [K02581]
- RIPK1 (103004292): receptor interacting serine/threonine kinase 1 [K02861; EC 2.7.11.1]
- RPS3 (103018270): small subunit ribosomal protein S3e [K02985]
- TNF (103005897): tumor necrosis factor [K03156]
- TNFRSF1A (103016474): TNF receptor superfamily member 1A [K03158]
- TRADD (102999164): TNFRSF1A associated via death domain [K03171]
- TRAF2 (103013880): TNF receptor associated factor 2 [K03173; EC 2.3.2.27]
- TRAF6 (103018592): TNF receptor associated factor 6 [K03175; EC 2.3.2.27]
- F2R (103006270): coagulation factor II thrombin receptor [K03914]
- LPAR4 (103017315): lysophosphatidic acid receptor 4 [K04275]
- LPAR1 (103015300): lysophosphatidic acid receptor 1 [K04289]
- LPAR2 (103016779): lysophosphatidic acid receptor 2 [K04291]
- GNA12 (103009974): G protein subunit alpha 12 [K04346]
- MAPK1 (102999619): mitogen-activated protein kinase 1 [K04371; EC 2.7.11.24]
- MAPK3 (103002590): mitogen-activated protein kinase 3 [K04371; EC 2.7.11.24]
- FOS (102997242): Fos proto-oncogene, AP-1 transcription factor subunit [K04379]
- IL1R1 (102998234): interleukin 1 receptor type 1 [K04386]
- FASLG (102999836): Fas ligand [K04389]
- FAS (103020508): Fas cell surface death receptor [K04390]
- RAC1 (103007995): ras-related C3 botulinum toxin substrate 1 (rho family, small GTP binding protein Rac1) [K04392]
- CDC42 (103008817): cell division cycle 42 [K04393]
- 103012084: caspase-13-like [K04394; EC 3.4.22.57, 3.4.22.64]
- CASP7 (103013605): caspase 7 [K04397; EC 3.4.22.60]
- CASP8 (103004642): caspase 8 [K04398; EC 3.4.22.61]
- CASP9 (103010071): caspase 9 [K04399; EC 3.4.22.62]
- TAB1 (103016005): TGF-beta activated kinase 1 (MAP3K7) binding protein 1 [K04403]
- TAB2 (102997501): TGF-beta activated kinase 1/MAP3K7 binding protein 2 [K04404]
- PAK1 (103010714): p21 (RAC1) activated kinase 1 [K04409; EC 2.7.11.1]
- 103005053: serine/threonine-protein kinase PAK 2-like [K04410; EC 2.7.11.1]
- PAK2 (103006340): p21 (RAC1) activated kinase 2 [K04410; EC 2.7.11.1]
- LOC130708802 (130708802): p21-activated kinase 2 [K04410; EC 2.7.11.1]
- MAP3K7 (103019299): mitogen-activated protein kinase kinase kinase 7 [K04427; EC 2.7.11.25]
- MAPK8 (102997603): mitogen-activated protein kinase 8 [K04440; EC 2.7.11.24]
- MAPK9 (103007019): mitogen-activated protein kinase 9 [K04440; EC 2.7.11.24]
- MAPK10 (103008728): mitogen-activated protein kinase 10 [K04440; EC 2.7.11.24]
- 102999798: mitogen-activated protein kinase 12-like [K04441; EC 2.7.11.24]
- MAPK13 (103002378): mitogen-activated protein kinase 13 [K04441; EC 2.7.11.24]
- MAPK14 (103008537): mitogen-activated protein kinase 14 [K04441; EC 2.7.11.24]
- MAPK11 (103009561): p38 MAP kinase [K04441; EC 2.7.11.24]
- MAPK12 (103009947): mitogen-activated protein kinase 12 [K04441; EC 2.7.11.24]
- JUN (103001311): transcription factor AP-1-like [K04448]
- 103014668: transcription factor AP-1-like [K04448]
- CHUK (103015414): conserved helix-loop-helix ubiquitous kinase [K04467; EC 2.7.11.10]
- RHOA (103019793): ras homolog family member A [K04513]
- ROCK1 (103002971): rho-associated protein kinase 1-like [K04514; EC 2.7.11.39]
- IL1B (103008438): interleukin 1 beta [K04519]
- GNA13 (103007094): G protein subunit alpha 13 [K04639]
- TNFSF10 (102997406): tumor necrosis factor superfamily member 10 [K04721]
- 103003908: tumor necrosis factor receptor superfamily member 10A-like [K04722]
- 103004545: tumor necrosis factor receptor superfamily member 10A-like [K04722]
- 103017407: tumor necrosis factor receptor superfamily member 26-like [K04722]
- MYD88 (103011989): myeloid differentiation primary response 88 [K04729]
- IRAK1 (102998365): interleukin 1 receptor associated kinase 1 [K04730; EC 2.7.11.1]
- IRAK4 (103013107): interleukin 1 receptor associated kinase 4 [K04733; EC 2.7.11.1]
- NFKBIA (103002206): NFKB inhibitor alpha [K04734]
- RELA (103019614): RELA proto-oncogene, NF-kB subunit [K04735]
- TIRAP (103009631): TIR domain containing adaptor protein [K05403]
- IL6 (103008558): interleukin 6 [K05405]
- IL18 (103002074): interleukin 18 [K05482]
- BAIAP2 (103002227): BAI1 associated protein 2 [K05627]
- ACTG1 (103005004): actin gamma 1 [K05692]
- ACTB (103015338): actin beta [K05692]
- PTPN6 (103005216): protein tyrosine phosphatase, non-receptor type 6 [K05697; EC 3.1.3.48]
- TJP1 (103014304): tight junction protein ZO-1-like [K05701]
- FYN (103012275): FYN proto-oncogene, Src family tyrosine kinase [K05703; EC 2.7.10.2]
- SRC (103001801): SRC proto-oncogene, non-receptor tyrosine kinase [K05704; EC 2.7.10.2]
- ITGB1 (103008019): integrin subunit beta 1 [K05719]
- PAK3 (103011843): p21 (RAC1) activated kinase 3 [K05733; EC 2.7.11.1]
- WASF2 (103016380): WAS protein family member 2 [K05748]
- CYFIP1 (103004234): cytoplasmic FMR1 interacting protein 1 [K05749]
- CYFIP2 (103010511): cytoplasmic FMR1 interacting protein 2 [K05749]
- NCKAP1L (103004601): NCK-associated protein 1 [K05750]
- NCKAP1 (103006626): NCK-associated protein 1 [K05750]
- BRK1 (103005891): chromosome 3 open reading frame 10 [K05752]
- WASF1 (103004278): WAS protein family member 1 [K05753]
- ARPC5L (102997867): actin related protein 2/3 complex subunit 5 like [K05754]
- ARPC5 (103008913): actin related protein 2/3 complex subunit 5 [K05754]
- ARPC4 (102999968): actin related protein 2/3 complex subunit 4 [K05755]
- ARPC3 (102998297): actin related protein 2/3 complex subunit 3 [K05756]
- ARPC1A (102999755): actin related protein 2/3 complex subunit 1A [K05757]
- ARPC1B (103000575): actin related protein 2/3 complex subunit 1B [K05757]
- LOC103014624 (103014624): actin related protein 2/3 complex, subunit 1A/1B [K05757]
- LOC103017925 (103017925): actin related protein 2/3 complex, subunit 1A/1B [K05757]
- ARPC2 (103014870): actin related protein 2/3 complex subunit 2 [K05758]
- WASF3 (103009919): WAS protein family member 3 [K06083]
- CLDN17 (102997666): claudin 17 [K06087]
- CLDN8 (102997953): claudin 8 [K06087]
- CLDN7 (102998551): claudin 7 [K06087]
- CLDN4 (103001230): claudin 4 [K06087]
- CLDN3 (103001499): claudin 3 [K06087]
- CLDN11 (103002558): claudin 11 [K06087]
- CLDN16 (103004023): claudin 16 [K06087]
- CLDN1 (103004783): claudin 1 [K06087]
- CLDN34 (103004896): claudin-3-like [K06087]
- CLDN6 (103005733): claudin 6 [K06087]
- CLDN9 (103006394): claudin 9 [K06087]
- CLDN10 (103006570): claudin 10 [K06087]
- CLDN24 (103007857): claudin 24 [K06087]
- CLDN14 (103008854): claudin 14 [K06087]
- CLDN25 (103009095): claudin 25 [K06087]
- CLDN5 (103013250): claudin 5 [K06087]
- CLDN19 (103015594): claudin 19 [K06087]
- CLDN22 (103016511): claudin 22 [K06087]
- CLDN20 (103017666): claudin 20 [K06087]
- CLDN15 (103017757): claudin 15 [K06087]
- CLDN23 (103018274): claudin 23 [K06087]
- CLDN12 (103018287): claudin 12 [K06087]
- CLDN18 (103019538): claudin 18 [K06087]
- CLDN2 (103019842): claudin 2 [K06087]
- OCLN (103000523): occludin [K06088]
- CTTN (103015814): cortactin [K06106]
- HCLS1 (103018861): hematopoietic cell-specific Lyn substrate 1 [K06106]
- ABCF2 (102998455): ATP-binding cassette, subfamily F, member 2 [K06185]
- LOC103009375 (103009375): low affinity immunoglobulin gamma Fc region receptor II-like [K06472]
- ABL1 (102998508): ABL proto-oncogene 1, non-receptor tyrosine kinase [K06619; EC 2.7.10.2]
- 103002153: putative V-set and immunoglobulin domain-containing-like protein IGHV4OR15-8-like [K06856]
- 103002419: putative V-set and immunoglobulin domain-containing-like protein IGHV4OR15-8-like [K06856]
- 103003240: putative V-set and immunoglobulin domain-containing-like protein IGHV4OR15-8-like [K06856]
- 103004077: putative V-set and immunoglobulin domain-containing-like protein IGHV4OR15-8-like [K06856]
- IKBKB (103015119): inhibitor of nuclear factor kappa B kinase subunit beta [K07209; EC 2.7.11.10]
- IKBKG (103017855): NF-kappa-B essential modulator-like [K07210]
- PTPN11 (103004467): protein tyrosine phosphatase, non-receptor type 11 [K07293; EC 3.1.3.48]
- 103008474: tyrosine-protein phosphatase non-receptor type 11-like [K07293; EC 3.1.3.48]
- NCK1 (103020651): NCK adaptor protein 1 [K07365]
- TUBA4A (103007004): tubulin alpha 4a [K07374]
- 103007507: tubulin alpha-1D chain-like [K07374]
- TUBA8 (103011731): tubulin alpha 8 [K07374]
- TUBAL3 (103011769): tubulin, alpha-like 3 [K07374]
- 103018473: tubulin alpha-3 chain-like [K07374]
- TUBA1B (103018852): tubulin alpha 1b [K07374]
- 103019471: tubulin alpha-3 chain-like [K07374]
- TUBA1A (103019847): tubulin alpha 1a [K07374]
- TUBA1C (103020122): tubulin alpha 1c [K07374]
- 103020611: tubulin alpha-1B chain-like [K07374]
- 102997662: tubulin beta chain-like [K07375]
- TUBB2B (102999428): tubulin beta 2B class IIb [K07375]
- TUBB2B (102999698): tubulin beta 2A class IIa [K07375]
- TUBB6 (103001102): tubulin beta 6 class V [K07375]
- TUBB1 (103003706): tubulin beta 1 class VI [K07375]
- TUBB (103014346): tubulin beta class I [K07375]
- TUBB3 (103019192): tubulin beta 3 class III [K07375]
- TUBB4B (103020982): tubulin beta 4B class IVb [K07375]
- TUBB4A (103021095): tubulin beta 4A class IVa [K07375]
- ARHGEF12 (103002190): Rho guanine nucleotide exchange factor 12 [K07532]
- RAB1A (102998109): RAB1A, member RAS oncogene family [K07874]
- ARF1 (102997165): ADP ribosylation factor 1 [K07937]
- 103013736: uncharacterized LOC103013736 [K07937]
- 103014076: ADP-ribosylation factor 2-like [K07937]
- ARF6 (103018817): ADP ribosylation factor 6 [K07941]
- EZR (103012336): ezrin [K08007]
- LPAR5 (103015627): lysophosphatidic acid receptor 5 [K08390]
- 102999215: cytochrome c-like [K08738]
- 103003361: cytochrome c-like [K08738]
- 103004375: cytochrome c-like [K08738]
- 103017780: cytochrome c 2-like [K08738]
- CXCL8 (103006782): C-X-C motif chemokine ligand 8 [K10030]
- TLR4 (103015759): toll like receptor 4 [K10160]
- TLR5 (103014154): toll-like receptor 5 [K10168]
- MYH11 (103010023): myosin heavy chain 11 [K10352]
- MYH9 (103012335): myosin heavy chain 9 [K10352]
- MYH10 (103016076): myosin heavy chain 10 [K10352]
- MYO1C (103000754): myosin IC [K10356]
- MYO1G (103001329): myosin IG [K10356]
- MYO1H (103003958): myosin IH [K10356]
- MYO1F (103005392): myosin IF [K10356]
- MYO1A (103010679): myosin IA [K10356]
- MYO1E (103012904): myosin IE [K10356]
- MYO1B (103013020): myosin IB [K10356]
- MYO1D (103013306): myosin ID [K10356]
- MYO5C (103000625): myosin VC [K10357]
- MYO5A (103001276): myosin VA [K10357]
- MYO5B (103009216): myosin VB [K10357]
- MYO6 (103016367): myosin VI [K10358]
- NUCLEOLIN (103002582): nucleolin [K11294]
- 103018803: nucleolin-like [K11294]
- ARHGEF1 (103011772): Rho guanine nucleotide exchange factor 1 [K12330]
- ARHGEF11 (103019904): Rho guanine nucleotide exchange factor 11 [K12331]
- MYO10 (103000485): myosin X [K12559]
- ARHGEF2 (103009184): Rho/Rac guanine nucleotide exchange factor 2 [K12791]
- TAB3 (103003750): TGF-beta activated kinase 1/MAP3K7 binding protein 3 [K12793]
- LOC102999038 (102999038): apoptosis-associated speck-like protein containing a CARD-like [K12799]
- PYCARD (103004444): PYD and CARD domain containing [K12799]
- NLRP3 (103015934): NLR family pyrin domain containing 3 [K12800]
- NAIP (102999802): NLR family apoptosis inhibitory protein [K12807]
- NHERF1 (102999840): SLC9A3 regulator 1 [K13365]
- SEC24A (102999048): SEC24 homolog A, COPII coat complex component [K14007]
- SEC24B (103000789): SEC24 homolog B, COPII coat complex component [K14007]
- SEC24D (103002619): SEC24 homolog D, COPII coat complex component [K14007]
- SEC24C (103008669): SEC24 homolog C, COPII coat complex component [K14007]
- BAK1 (102999845): putative Bcl-2 homologous antagonist/killer 2-like [K14021]
- ACTR2 (102999770): ARP2 actin related protein 2 homolog [K17260]
- ROCK2 (102999355): Rho associated coiled-coil containing protein kinase 2 [K17388; EC 2.7.11.39]
- CYTH3 (102999020): cytohesin 3 [K18441]
- CYTH4 (103005855): cytohesin 4 [K18441]
- CYTH2 (103009361): cytohesin 2 [K18441]
- CYTH1 (103014219): cytohesin 1 [K18441]
- ACTR3B (103007988): ARP3 actin-related protein 3 homolog B (yeast) [K18584]
- ACTR3 (103019624): actin-related protein 3-like [K18584]
- WIPF3 (102998680): WAS/WASL interacting protein family member 3 [K19475]
- WIPF2 (103008437): WAS/WASL interacting protein family member 2 [K19475]
- WIPF1 (103012327): WAS/WASL interacting protein family, member 1 [K19475]
- NCK2 (103015169): NCK adaptor protein 2 [K19862]
- BAIAP2L1 (102997908): BAI1 associated protein 2 like 1 [K20127]
- TMED10 (103020712): transmembrane p24 trafficking protein 10 [K20352]
- TMBIM6 (103001396): Bax inhibitor 1 [K21889]
- WASL (103010568): Wiskott-Aldrich syndrome like [K23612]
- ABI1 (103005579): abl interactor 1 [K23649]
